S-adenosyl-L-methionine biosynthesis in Thermanaerosceptrum fracticalcis

Class: Amino-acid biosynthesis. Proteins placed by automatic annotation (unreviewed entries).

Sub-pathway: S-adenosyl-L-methionine from L-methionine
Step 1 of 1: methionine adenosyltransferase (EC 2.5.1.6). Genes: metK (BR63_06500, A0A7G6E1P2), metK (BR63_15960, A0A7G6E6D4)
  L-methionine + ATP + H2O = S-adenosyl-L-methionine + phosphate + diphosphate [RHEA:21080]
